Hydrogen sulfide biosynthesis in Neokomagataea tanensis

Class: Sulfur metabolism. Proteins placed by automatic annotation (unreviewed entries).

Sub-pathway: sulfite from sulfate
Step 1 of 3: sulfate adenylyltransferase (EC 2.7.7.4); adenylyl-sulfate kinase (EC 2.7.1.25). Genes: cysC (D5366_04235, A0A4Y6V7S8)
  sulfate + ATP + H(+) = adenosine 5'-phosphosulfate + diphosphate [RHEA:18133]
  adenosine 5'-phosphosulfate + ATP = 3'-phosphoadenylyl sulfate + ADP + H(+) [RHEA:24152]
